A KEGG organism pathway
Organism: Cellulosilyticum sp. WCF-2 (Prokaryotes > Bacteria > Clostridia > Cellulosilyticum)
The steps and any description are KEGG's general ones. This genome's genes are matched to them by orthology.

Reactions:
- L-Aspartate => L-Asparagine. ATP + L-Aspartate + Ammonia <=> AMP + Diphosphate + L-Asparagine (R00483, EC 6.3.1.1). Catalysed by aspartate--ammonia ligase: EKH84_10955.
- L-Asparagine => L-Aspartate. L-Asparagine + H2O <=> L-Aspartate + Ammonia (R00485, EC 3.5.1.1). Catalysed by L-asparaginase: EKH84_15010.
- Dhurrin => (S)-4-Hydroxymandelonitrile. Dhurrin + H2O <=> (S)-4-Hydroxymandelonitrile + beta-D-Glucose (R10035, EC 3.2.1.21). Catalysed by beta-glucosidase: EKH84_06090, EKH84_06115, EKH84_10725, EKH84_06750; beta-glucosidase: EKH84_18740.
- Glycine <=> L-Serine. 5,10-Methylenetetrahydrofolate + Glycine + H2O <=> Tetrahydrofolate + L-Serine (R00945, EC 2.1.2.1). Catalysed by glycine hydroxymethyltransferase: EKH84_09015.
- Prunasin => Mandelonitrile. Prunasin + H2O <=> Mandelonitrile + D-Glucose (R02558, EC 3.2.1.21). Catalysed by beta-glucosidase: EKH84_06090, EKH84_06115, EKH84_10725, EKH84_06750; beta-glucosidase: EKH84_18740.
- Amygdalin => Prunasin. Prunasin + D-Glucose <=> Amygdalin + H2O (R02985, EC 3.2.1.21). Catalysed by beta-glucosidase: EKH84_06090, EKH84_06115, EKH84_10725, EKH84_06750; beta-glucosidase: EKH84_18740.
- Lotaustralin => (2R)-2-Hydroxy-2-methylbutanenitrile. Lotaustralin + H2O <=> (2R)-2-Hydroxy-2-methylbutanenitrile + beta-D-Glucose (R10039, EC 3.2.1.21). Catalysed by beta-glucosidase: EKH84_06090, EKH84_06115, EKH84_10725, EKH84_06750; beta-glucosidase: EKH84_18740.
- Linamarin => Acetone cyanohydrin. Linamarin + H2O <=> Acetone cyanohydrin + beta-D-Glucose (R10040, EC 3.2.1.21). Catalysed by beta-glucosidase: EKH84_06090, EKH84_06115, EKH84_10725, EKH84_06750; beta-glucosidase: EKH84_18740.

The pathway described above: Cyanoamino acid metabolism - Cellulosilyticum sp. WCF-2
KEGG pathway cew00460
Class: Metabolism > Metabolism of other amino acids
